Organism: Bacillus solimangrovi. Proteins placed by automatic annotation (unreviewed entries).

Sub-pathway: UDP from UMP (UMPK route)
Step 1 of 1: UMP kinase (EC 2.7.4.22). Genes: BFG57_06645 (A0A1E5LB31)
  UMP + ATP = UDP + ADP [RHEA:24400]

Sub-pathway: CTP from UDP
Step 2 of 2: CTP synthase (glutamine hydrolyzing) (EC 6.3.4.2). Genes: pyrG (BFG57_12230, A0A1E5LGT2)
  UTP + L-glutamine + ATP + H2O = CTP + L-glutamate + ADP + phosphate + 2 H(+) [RHEA:26426]
  L-glutamine + H2O = L-glutamate + NH4(+) [RHEA:15889]
  UTP + NH4(+) + ATP = CTP + ADP + phosphate + 2 H(+) [RHEA:16597]

Pathway: CTP biosynthesis via de novo pathway (pyrimidine metabolism) in Bacillus solimangrovi.
